One subsystem of EMBL GEMs Mycoplasma collis ATCC 35278, a genome-scale metabolic model of Mycoplasma collis ATCC 35278: 3 reactions and 2 genes.
The model file names no subsystems; reactions are grouped by the subsystem or pathway that their identifiers have in BiGG, VMH, KEGG or MetaCyc, so a group may be only a fragment of its pathway.

reaction | equation | compartment | EC | gene rule | PMID
Acetate kinase | Acetate + ATP <-> Acetyl phosphate + ADP | cytosol | 2.7.2.15 | WP_033161389.1 | -
Phosphotransacetylase | Acetyl-CoA + Phosphate <-> Acetyl phosphate + CoA | cytosol | 2.3.1.8 | WP_033161388.1 | -
Lactate racemase | L-Lactate <-> D-Lactate | cytosol | 5.1.2.1 | - | -

Genes: WP_033161389.1, WP_033161388.1

Subsystem: Pyruvate metabolism